Pathway: Pantothenate and CoA biosynthesis - Candidatus Pseudomonas adelgestsugas
KEGG pathway pade00770
Organism: Candidatus Pseudomonas adelgestsugas (Prokaryotes > Bacteria > other Gammaproteobacteria > Pseudomonas)
The steps and any description are KEGG's general ones. This genome's genes are matched to them by orthology.
Class: Metabolism > Metabolism of cofactors and vitamins

Coenzyme A biosynthesis, pantothenate => CoA (module M00120, complete in this genome):
1) Pantothenate => D-4'-Phosphopantothenate. ATP + Pantothenate <=> ADP + D-4'-Phosphopantothenate (R03018, EC 2.7.1.33). Catalysed by type III pantothenate kinase: coaX (C3B55_00259).
2) D-4'-Phosphopantothenate => (R)-4'-Phosphopantothenoyl-L-cysteine. CTP + D-4'-Phosphopantothenate + L-Cysteine <=> CMP + Diphosphate + (R)-4'-Phosphopantothenoyl-L-cysteine (R04231, EC 6.3.2.5). Catalysed by phosphopantothenoylcysteine decarboxylase / phosphopantothenate---cysteine ligase: coaBC (C3B55_00032).
3) (R)-4'-Phosphopantothenoyl-L-cysteine => Pantetheine 4'-phosphate. (R)-4'-Phosphopantothenoyl-L-cysteine <=> Pantetheine 4'-phosphate + CO2 (R03269, EC 4.1.1.36). Catalysed by phosphopantothenoylcysteine decarboxylase / phosphopantothenate---cysteine ligase: coaBC.
4) Pantetheine 4'-phosphate <=> Dephospho-CoA. ATP + Pantetheine 4'-phosphate <=> Diphosphate + Dephospho-CoA (R03035, EC 2.7.7.3). Catalysed by pantetheine-phosphate adenylyltransferase: coaD (C3B55_00077).
5) Dephospho-CoA => CoA. ATP + Dephospho-CoA <=> ADP + CoA (R00130, EC 2.7.1.24). Catalysed by dephospho-CoA kinase: coaE (C3B55_00430).

Further reactions:
- CoA + Apo-[acyl-carrier protein] => Acyl-carrier protein + Adenosine 3',5'-bisphosphate. CoA + Apo-[acyl-carrier protein] <=> Adenosine 3',5'-bisphosphate + Acyl-carrier protein (R01625, EC 2.7.8.7). Catalysed by enterobactin synthetase component D / holo-[acyl-carrier protein] synthase: npt (C3B55_00885).
- Pyruvate => (S)-2-Acetolactate. (S)-2-Acetolactate + CO2 <=> 2 Pyruvate (R00226, EC 2.2.1.6). Catalysed by acetolactate synthase I/II/III large subunit: ilvI (C3B55_00388).
- Pantetheine => Pantetheine 4'-phosphate. ATP + Pantetheine <=> ADP + Pantetheine 4'-phosphate (R02971, EC 2.7.1.33). Catalysed by type III pantothenate kinase: coaX.
- N-((R)-Pantothenoyl)-L-cysteine => (R)-4'-Phosphopantothenoyl-L-cysteine. ATP + N-((R)-Pantothenoyl)-L-cysteine <=> ADP + (R)-4'-Phosphopantothenoyl-L-cysteine (R04391, EC 2.7.1.33). Catalysed by type III pantothenate kinase: coaX.

Other genes on the map:
- /: holo-[acyl-carrier protein] synthase [EC:6.3.2.14 2.7.8.7]

Modules complete in this genome:
- Coenzyme A biosynthesis, pantothenate => CoA (M00120)
